IMP biosynthesis via salvage pathway in Acidothermus cellulolyticus 11B

Class: Purine metabolism. Proteins placed by automatic annotation (unreviewed entries).

Sub-pathway: IMP from hypoxanthine
Step 1 of 1: hypoxanthine phosphoribosyltransferase (EC 2.4.2.8). Genes: Acel_0203 (A0LRB7)
  GMP + diphosphate = guanine + 5-phospho-alpha-D-ribose 1-diphosphate [RHEA:25424]
  IMP + diphosphate = hypoxanthine + 5-phospho-alpha-D-ribose 1-diphosphate [RHEA:17973]
